Oxidative phosphorylation in Mesorhizobium helmanticense

Class: Energy metabolism. Proteins placed by automatic annotation (unreviewed entries).

Member: cytochrome-c oxidase (EC 7.1.1.9). Genes: ccoN (C9427_28390, A0A2T4IMS0), ctaD (C9427_15675, A0A2T4IV48), ccoN (C9427_06030, A0A2T4J0J1), ctaD (C9427_05130, A0A2T4J114)
  4 Fe(II)-[cytochrome c] + O2 + 8 H(+)(in) = 4 Fe(III)-[cytochrome c] + 2 H2O + 4 H(+)(out) [RHEA:11436]
Other members. Genes: ccoP (C9427_28405, A0A2T4IMS7)
